Organism: Sulfitobacter sediminilitoris. Proteins placed by automatic annotation (unreviewed entries).

Sub-pathway: glycine from L-serine
Step 1 of 1: glycine hydroxymethyltransferase (EC 2.1.2.1). Genes: glyA (GV827_08585, A0A6P0CBD6)
  (6R)-5,10-methylene-5,6,7,8-tetrahydrofolate + glycine + H2O = (6S)-5,6,7,8-tetrahydrofolate + L-serine [RHEA:15481]

Pathway: glycine biosynthesis (amino-acid biosynthesis) in Sulfitobacter sediminilitoris.
